MapMan bin: Protein biosynthesis > ribosome biogenesis > large ribosomal subunit (LSU) > LSU processome > 60S ribosomal subunit cytoplasmic maturation > elongation-factor-like regulatory GTPase (Efl1)
Species: Trochodendron aralioides
Database: MapMan bin assignment (PLAZA 5.0)
Identifier: 17.1.2.2.3.4
Parent bin: Protein biosynthesis > ribosome biogenesis > large ribosomal subunit (LSU) > LSU processome > 60S ribosomal subunit cytoplasmic maturation

Genes assigned to this bin (1):
- TAR374G1323
